One subsystem of KBase model GCF_000017505.1, a genome-scale metabolic model of Anaeromyxobacter sp. Fw109-5: 11 reactions and 9 genes.
The model file names no subsystems; reactions are grouped by the subsystem or pathway that their identifiers have in BiGG, VMH, KEGG or MetaCyc, so a group may be only a fragment of its pathway.

reaction | equation | compartment | EC | gene rule | PMID
CoA:apo-[acyl-carrier-protein] pantetheinephosphotransferase | CoA + apo-ACP ⇌ Adenosine 3-5-bisphosphate + ACP | cytosol | 2.7.8.-, 2.7.8.7 | ANAE109_RS11925 | -
ATP:pantothenate 4'-phosphotransferase | ATP + PAN ⇌ ADP + H+ + 4-phosphopantothenate | cytosol | 2.7.1.33 | ANAE109_RS07540 | -
(R)-4'-Phosphopantothenate:L-cysteine ligase | CTP + L-Cysteine + 4-phosphopantothenate → PPi + CMP + 2 H+ + (R)-4'-Phosphopantothenoyl-L-cysteine | cytosol | 6.3.2.5 | ANAE109_RS07615 | -
N-[(R)-4'-Phosphopantothenoyl]-L-cysteine carboxy-lyase | H+ + (R)-4'-Phosphopantothenoyl-L-cysteine → CO2 + Phosphopantetheine | cytosol | 4.1.1.36 | ANAE109_RS07615 | -
ATP:pantetheine-4'-phosphate adenylyltransferase | ATP + Phosphopantetheine ⇌ PPi + Dephospho-CoA | cytosol | 2.7.7.3 | ANAE109_RS10535 | -
ATP:dephospho-CoA 3'-phosphotransferase | ATP + Dephospho-CoA → ADP + CoA + H+ | cytosol | 2.7.1.24 | ANAE109_RS13720 | -
(R)-4'-Phosphopantothenate:L-cysteine ligase | ATP + L-Cysteine + 4-phosphopantothenate → PPi + AMP + 2 H+ + (R)-4'-Phosphopantothenoyl-L-cysteine | cytosol | 6.3.2.5, 6.3.2.51 | ANAE109_RS07615 | -
(R)-Pantoate:NADP+ 2-oxidoreductase | NADP + Pantoate ⇌ NADPH + H+ + 2-Dehydropantoate | cytosol | 1.1.1.169 | ANAE109_RS09580 or ANAE109_RS12185 | -
5,10-Methylenetetrahydrofolate:3-methyl-2-oxobutanoate hydroxymethyltransferase | H2O + 3-Methyl-2-oxobutanoate + 5-10-Methylenetetrahydrofolate ⇌ Tetrahydrofolate + 2-Dehydropantoate | cytosol | 2.1.2.11 | ANAE109_RS19540 | -
2,3-Dihydroxy-3-methylbutanoate:NADP+ oxidoreductase (isomerizing) | NADPH + H+ + ALCTT ⇌ NADP + 2,3-Dihydroxy-isovalerate | cytosol | 1.1.1.86 | ANAE109_RS09580 | -
2,3-Dihydroxy-3-methylbutanoate hydro-lyase | 2,3-Dihydroxy-isovalerate → H2O + 3-Methyl-2-oxobutanoate | cytosol | 4.2.1.9 | ANAE109_RS21915 | -

Subsystem: Pantothenate and CoA biosynthesis